Pathway: Citrate cycle (TCA cycle) - Acinetobacter oleivorans
KEGG pathway acd00020
Organism: Acinetobacter oleivorans (Prokaryotes > Bacteria > other Gammaproteobacteria > Acinetobacter)
Genes are placed on KEGG's reference pathway by orthology. The organism may not use every step.
Class: Metabolism > Carbohydrate metabolism

The citrate cycle (TCA cycle, Krebs cycle) is an important aerobic pathway for the final steps of the oxidation of carbohydrates and fatty acids. The cycle starts with acetyl-CoA, the activated form of acetate, derived from glycolysis and pyruvate oxidation for carbohydrates and from beta oxidation of fatty acids. The two-carbon acetyl group in acetyl-CoA is transferred to the four-carbon compound of oxaloacetate to form the six-carbon compound of citrate. In a series of reactions two carbons in citrate are oxidized to CO2 and the reaction pathway supplies NADH for use in the oxidative phosphorylation and other metabolic processes. The pathway also supplies important precursor metabolites including 2-oxoglutarate. At the end of the cycle the remaining four-carbon part is transformed back to oxaloacetate. According to the genome sequence data, many organisms seem to lack genes for the full cycle, but contain genes for specific segments.

Citrate cycle (TCA cycle, Krebs cycle) (module M00009, complete in this genome)
1) Acetyl-CoA + Oxaloacetate <=> Citrate. Citrate + CoA <=> Acetyl-CoA + H2O + Oxaloacetate (R00351, EC 2.3.3.1). Catalysed by citrate synthase: AOLE_03680.
2) Citrate <=> Isocitrate. Citrate <=> cis-Aconitate + H2O (R01325, EC 4.2.1.3). Catalysed by aconitate hydratase: AOLE_16670; aconitate hydratase 2 / 2-methylisocitrate dehydratase: AOLE_06510. Then: Isocitrate <=> cis-Aconitate + H2O (R01900, EC 4.2.1.3). Catalysed by aconitate hydratase: AOLE_16670; aconitate hydratase 2 / 2-methylisocitrate dehydratase: AOLE_06510. Alternatively: Citrate <=> Isocitrate (R01324, EC 4.2.1.3). Catalysed by aconitate hydratase: AOLE_16670; aconitate hydratase 2 / 2-methylisocitrate dehydratase: AOLE_06510.
3) Isocitrate => 2-Oxoglutarate. Isocitrate + NADP+ <=> Oxalosuccinate + NADPH + H+ (R01899, EC 1.1.1.42). Catalysed by isocitrate dehydrogenase: AOLE_04755, AOLE_04765. Then: Oxalosuccinate <=> 2-Oxoglutarate + CO2 (R00268, EC 1.1.1.42). Catalysed by isocitrate dehydrogenase: AOLE_04755, AOLE_04765. Alternatively: Isocitrate + NADP+ <=> 2-Oxoglutarate + CO2 + NADPH + H+ (R00267, EC 1.1.1.42). Catalysed by isocitrate dehydrogenase: AOLE_04755, AOLE_04765.
4) 2-Oxoglutarate + Enzyme N6-(lipoyl)lysine => [Dihydrolipoyllysine-residue succinyltransferase] S-succinyldihydrolipoyllysine. 2-Oxoglutarate + Thiamin diphosphate <=> 3-Carboxy-1-hydroxypropyl-ThPP + CO2 (R00621, EC 1.2.4.2). Catalysed by 2-oxoglutarate dehydrogenase E1 component: sucA (AOLE_03715). Then: 3-Carboxy-1-hydroxypropyl-ThPP + Enzyme N6-(lipoyl)lysine <=> [Dihydrolipoyllysine-residue succinyltransferase] S-succinyldihydrolipoyllysine + Thiamin diphosphate (R03316, EC 1.2.4.2). Catalysed by 2-oxoglutarate dehydrogenase E1 component: sucA. Alternatively: 2-Oxoglutarate + Enzyme N6-(lipoyl)lysine <=> [Dihydrolipoyllysine-residue succinyltransferase] S-succinyldihydrolipoyllysine + CO2 (R01700, EC 1.2.4.2). Catalysed by 2-oxoglutarate dehydrogenase E1 component: sucA.
5) [Dihydrolipoyllysine-residue succinyltransferase] S-succinyldihydrolipoyllysine <=> Succinyl-CoA + Enzyme N6-(dihydrolipoyl)lysine. Succinyl-CoA + Enzyme N6-(dihydrolipoyl)lysine <=> CoA + [Dihydrolipoyllysine-residue succinyltransferase] S-succinyldihydrolipoyllysine (R02570, EC 2.3.1.61). Catalysed by 2-oxoglutarate dehydrogenase E2 component (dihydrolipoamide succinyltransferase): AOLE_03720.
6) Enzyme N6-(dihydrolipoyl)lysine <=> Enzyme N6-(lipoyl)lysine. Enzyme N6-(dihydrolipoyl)lysine + NAD+ <=> Enzyme N6-(lipoyl)lysine + NADH + H+ (R07618, EC 1.8.1.4). Catalysed by dihydrolipoyl dehydrogenase: AOLE_03725, AOLE_02565, AOLE_10245.
7) Succinyl-CoA <=> Succinate. ATP + Succinate + CoA <=> ADP + Orthophosphate + Succinyl-CoA (R00405, EC 6.2.1.5). Catalysed by succinyl-CoA synthetase alpha subunit: AOLE_03735; succinyl-CoA synthetase beta subunit: sucC (AOLE_03730). Alternatively: Succinyl-CoA + Acetate <=> Acetyl-CoA + Succinate (R10343, EC 2.8.3.18). Catalysed by succinyl-CoA:acetate CoA-transferase: AOLE_01295.
8) Succinate <=> Fumarate. Quinone + Succinate <=> Hydroquinone + Fumarate (R02164, EC 1.3.5.1). Catalysed by succinate dehydrogenase flavoprotein subunit: sdhA (AOLE_03695); succinate dehydrogenase iron-sulfur subunit: sdhB (AOLE_03700); succinate dehydrogenase cytochrome b subunit: AOLE_03685; succinate dehydrogenase membrane anchor subunit: AOLE_03690.
9) Fumarate <=> (S)-Malate. (S)-Malate <=> Fumarate + H2O (R01082, EC 4.2.1.2). Catalysed by fumarate hydratase, class I: AOLE_17010; fumarate hydratase, class II: fumC (AOLE_07235).
10) (S)-Malate => Oxaloacetate. (S)-Malate + NAD+ <=> Oxaloacetate + NADH + H+ (R00342, EC 1.1.1.37). Catalysed by malate dehydrogenase: AOLE_02365. Alternatively: (S)-Malate + Quinone <=> Oxaloacetate + Hydroquinone (R00361, EC 1.1.5.4). Catalysed by malate dehydrogenase (quinone): AOLE_14730.

Pyruvate oxidation, pyruvate => acetyl-CoA (module M00307, complete in this genome)
1) Pyruvate + Thiamin diphosphate => 2-(alpha-Hydroxyethyl)thiamine diphosphate. Pyruvate + Thiamin diphosphate <=> 2-(alpha-Hydroxyethyl)thiamine diphosphate + CO2 (R00014, EC 1.2.4.1). Catalysed by pyruvate dehydrogenase E1 component: aceE (AOLE_00750).
2) 2-(alpha-Hydroxyethyl)thiamine diphosphate + Enzyme N6-(lipoyl)lysine <=> [Dihydrolipoyllysine-residue acetyltransferase] S-acetyldihydrolipoyllysine + Thiamin diphosphate (R03270, EC 1.2.4.1). Catalysed by pyruvate dehydrogenase E1 component: aceE.
3) [Dihydrolipoyllysine-residue acetyltransferase] S-acetyldihydrolipoyllysine <=> Acetyl-CoA + Enzyme N6-(dihydrolipoyl)lysine. Acetyl-CoA + Enzyme N6-(dihydrolipoyl)lysine <=> CoA + [Dihydrolipoyllysine-residue acetyltransferase] S-acetyldihydrolipoyllysine (R02569, EC 2.3.1.12). Catalysed by pyruvate dehydrogenase E2 component (dihydrolipoyllysine-residue acetyltransferase): AOLE_00755, AOLE_10250.
* Alternative to steps 1-3: Pyruvate => Acetyl-CoA. Pyruvate + CoA + NAD+ <=> Acetyl-CoA + CO2 + NADH + H+ (R00209, EC 1.2.1.104). Catalysed by pyruvate dehydrogenase E1 component: aceE; dihydrolipoyl dehydrogenase: AOLE_03725, AOLE_02565, AOLE_10245; pyruvate dehydrogenase E2 component (dihydrolipoyllysine-residue acetyltransferase): AOLE_00755, AOLE_10250.
4) Enzyme N6-(dihydrolipoyl)lysine <=> Enzyme N6-(lipoyl)lysine. Reaction R07618 (AOLE_03725, AOLE_02565, AOLE_10245), as in step 6 of module M00009.

Further reactions
* Oxaloacetate => Phosphoenolpyruvate. GTP + Oxaloacetate <=> GDP + Phosphoenolpyruvate + CO2 (R00431, EC 4.1.1.32). Catalysed by phosphoenolpyruvate carboxykinase (GTP): AOLE_03890.
* Oxaloacetate => Phosphoenolpyruvate. ITP + Oxaloacetate <=> IDP + Phosphoenolpyruvate + CO2 (R00726, EC 4.1.1.32). Catalysed by phosphoenolpyruvate carboxykinase (GTP): AOLE_03890.

Modules complete in this genome
* Citrate cycle, first carbon oxidation, oxaloacetate => 2-oxoglutarate (M00010)
* Citrate cycle, second carbon oxidation, 2-oxoglutarate => oxaloacetate (M00011)
* Gluconeogenesis, oxaloacetate => fructose-6P (M00003)
* Citrate cycle (TCA cycle, Krebs cycle) (M00009)
* Pyruvate oxidation, pyruvate => acetyl-CoA (M00307)
* Methylcitrate cycle (M00982)
